alpha-Linolenic acid metabolism - Mycolicibacillus koreensis
KEGG pathway mkr00592
Organism: Mycolicibacillus koreensis (Prokaryotes > Bacteria > Actinomycetota > Mycolicibacillus)
The steps and any description are KEGG's general ones. This genome's genes are matched to them by orthology.
Class: Metabolism > Lipid metabolism

Reactions
* OPC8-CoA => trans-2-Enoyl-OPC8-CoA. OPC8-CoA + FAD <=> trans-2-Enoyl-OPC8-CoA + FADH2 (R07888, EC 1.3.3.6). Catalysed by acyl-CoA oxidase: MKOR_04140.
* 3-Oxo-OPC8-CoA => OPC6-CoA. OPC6-CoA + Acetyl-CoA <=> CoA + 3-Oxo-OPC8-CoA (R07891, EC 2.3.1.16). Catalysed by acetyl-CoA acyltransferase: MKOR_16070, MKOR_28560, fadA6 (MKOR_35510), MKOR_35670, MKOR_40750.
* OPC6-CoA => trans-2-Enoyl-OPC6-CoA. OPC6-CoA + FAD <=> trans-2-Enoyl-OPC6-CoA + FADH2 (R07892, EC 1.3.3.6). Catalysed by acyl-CoA oxidase: MKOR_04140.
* 3-Oxo-OPC6-CoA => OPC4-CoA. OPC4-CoA + Acetyl-CoA <=> CoA + 3-Oxo-OPC6-CoA (R07895, EC 2.3.1.16). Catalysed by acetyl-CoA acyltransferase: MKOR_16070, MKOR_28560, fadA6, MKOR_35670, MKOR_40750.
* OPC4-CoA => trans-2-Enoyl-OPC4-CoA. OPC4-CoA + FAD <=> trans-2-Enoyl-OPC4-CoA + FADH2 (R07896, EC 1.3.3.6). Catalysed by acyl-CoA oxidase: MKOR_04140.
* 3-Oxo-OPC4-CoA => (+)-7-Isojasmonic acid CoA. (+)-7-Isojasmonic acid CoA + Acetyl-CoA <=> CoA + 3-Oxo-OPC4-CoA (R07899, EC 2.3.1.16). Catalysed by acetyl-CoA acyltransferase: MKOR_16070, MKOR_28560, fadA6, MKOR_35670, MKOR_40750.
